# Amino sugar and nucleotide sugar metabolism - Kerstersia gyiorum
KEGG pathway kgy00520
Organism: Kerstersia gyiorum (Prokaryotes > Bacteria > Betaproteobacteria > Kerstersia)
Projected from a reference pathway through KEGG orthologs, so not all of it need apply to this organism.
Class: Metabolism > Glycan biosynthesis and metabolism

UDP-MurNAc biosynthesis, Fru-6P => UDP-MurNAc (module M00995, complete in this genome)
1. D-Fructose 6-phosphate => D-Glucosamine 6-phosphate. L-Glutamine + D-Fructose 6-phosphate <=> L-Glutamate + D-Glucosamine 6-phosphate (R00768, EC 2.6.1.16). Catalysed by glutamine---fructose-6-phosphate transaminase (isomerizing): glmS (EHF36_16580).
2. D-Glucosamine 6-phosphate <=> alpha-D-Glucosamine 1-phosphate. alpha-D-Glucosamine 1-phosphate <=> D-Glucosamine 6-phosphate (R02060, EC 5.4.2.10). Catalysed by phosphoglucosamine mutase: EHF36_11670.
3. alpha-D-Glucosamine 1-phosphate => N-Acetyl-alpha-D-glucosamine 1-phosphate. Acetyl-CoA + alpha-D-Glucosamine 1-phosphate <=> CoA + N-Acetyl-alpha-D-glucosamine 1-phosphate (R05332, EC 2.3.1.157). Catalysed by bifunctional UDP-N-acetylglucosamine pyrophosphorylase / glucosamine-1-phosphate N-acetyltransferase: glmU (EHF36_16620).
4. N-Acetyl-alpha-D-glucosamine 1-phosphate => UDP-N-acetyl-alpha-D-glucosamine. UTP + N-Acetyl-alpha-D-glucosamine 1-phosphate <=> Diphosphate + UDP-N-acetyl-alpha-D-glucosamine (R00416, EC 2.7.7.23). Catalysed by bifunctional UDP-N-acetylglucosamine pyrophosphorylase / glucosamine-1-phosphate N-acetyltransferase: glmU.
5. UDP-N-acetyl-alpha-D-glucosamine => UDP-N-acetyl-3-(1-carboxyvinyl)-D-glucosamine. Phosphoenolpyruvate + UDP-N-acetyl-alpha-D-glucosamine <=> UDP-N-acetyl-3-(1-carboxyvinyl)-D-glucosamine + Orthophosphate (R00660, EC 2.5.1.7). Catalysed by UDP-N-acetylglucosamine 1-carboxyvinyltransferase: murA (EHF36_16745).
6. UDP-N-acetyl-3-(1-carboxyvinyl)-D-glucosamine => UDP-N-acetylmuramate. UDP-N-acetylmuramate + NAD+ <=> UDP-N-acetyl-3-(1-carboxyvinyl)-D-glucosamine + NADH + H+ (R03191, EC 1.3.1.98). Catalysed by UDP-N-acetylmuramate dehydrogenase: EHF36_04740. Alternatively: UDP-N-acetylmuramate + NADP+ <=> UDP-N-acetyl-3-(1-carboxyvinyl)-D-glucosamine + NADPH + H+ (R03192, EC 1.3.1.98). Catalysed by UDP-N-acetylmuramate dehydrogenase: EHF36_04740.

UDP-MurNAc biosynthesis, anhMurNAc => UDP-MurNAc (module M00996, complete in this genome)
1. 1,6-Anhydro-N-acetyl-beta-muramate => N-Acetylmuramic acid 6-phosphate. ATP + 1,6-Anhydro-N-acetyl-beta-muramate + H2O <=> ADP + N-Acetylmuramic acid 6-phosphate (R12755, EC 2.7.1.170). Catalysed by anhydro-N-acetylmuramic acid kinase: EHF36_01030.
2. N-Acetylmuramic acid 6-phosphate => N-Acetylmuramate. N-Acetylmuramic acid 6-phosphate + H2O <=> N-Acetylmuramate + Orthophosphate (R11785, EC 3.1.3.105). Catalysed by N-acetyl-D-muramate 6-phosphate phosphatase: EHF36_12670.
3. N-Acetylmuramate => N-Acetylmuramic acid alpha-1-phosphate. N-Acetylmuramate + ATP <=> N-Acetylmuramic acid alpha-1-phosphate + ADP (R11024, EC 2.7.1.221). Catalysed by N-acetylmuramate 1-kinase: EHF36_06340.
4. N-Acetylmuramic acid alpha-1-phosphate => UDP-N-acetylmuramate. N-Acetylmuramic acid alpha-1-phosphate + UTP <=> UDP-N-acetylmuramate + Diphosphate (R11025, EC 2.7.7.99). Catalysed by N-acetyl-alpha-D-muramate 1-phosphate uridylyltransferase: EHF36_06335.

UDP-Glc biosynthesis, Glc => UDP-Glc (module M00549, partly present)
1. alpha-D-Glucose => alpha-D-Glucose 6-phosphate. Reaction R01786 or R02189. No gene is listed for this step.
2. alpha-D-Glucose 6-phosphate <=> D-Glucose 1-phosphate. D-Glucose 1-phosphate <=> alpha-D-Glucose 6-phosphate (R00959, EC 5.4.2.2). Catalysed by phosphomannomutase / phosphoglucomutase: EHF36_03110.
3. D-Glucose 1-phosphate <=> UDP-glucose. UTP + D-Glucose 1-phosphate <=> Diphosphate + UDP-glucose (R00289, EC 2.7.7.9). Catalysed by UTP--glucose-1-phosphate uridylyltransferase: galU (EHF36_09360).

Further reactions
- UDP-glucose => UDP-glucuronate. UDP-glucose + H2O + 2 NAD+ <=> UDP-glucuronate + 2 NADH + 2 H+ (R00286, EC 1.1.1.22). Catalysed by UDPglucose 6-dehydrogenase: EHF36_09355, EHF36_17285.
- D-Mannose 6-phosphate <=> D-Mannose 1-phosphate (R01818, EC 5.4.2.8). Catalysed by phosphomannomutase / phosphoglucomutase: EHF36_03110.
- UDP-glucose <=> UDP-alpha-D-galactose (R00291, EC 5.1.3.2). Catalysed by UDP-glucose 4-epimerase: EHF36_16090.
- UDP-N-acetyl-alpha-D-glucosamine <=> UDP-N-acetyl-D-galactosamine (R00418, EC 5.1.3.7). Catalysed by UDP-N-acetylglucosamine/UDP-N-acetyl-alpha-D-glucosaminouronate 4-epimerase: tviC (EHF36_14550).
- N-Acetyl-D-glucosamine => N-Acetyl-alpha-D-glucosamine 1-phosphate. N-Acetyl-D-glucosamine + ATP <=> N-Acetyl-alpha-D-glucosamine 1-phosphate + ADP (R08968, EC 2.7.1.162, 2.7.1.-). Catalysed by N-acetylmuramate 1-kinase: EHF36_06340.
- Chitobiose => N-Acetyl-D-glucosamine. Chitobiose + H2O <=> 2 N-Acetyl-D-glucosamine (R00022, EC 3.2.1.52). Catalysed by beta-N-acetylhexosaminidase: EHF36_11580.
- D-Mannose => D-Mannose 6-phosphate. Protein N(pi)-phospho-L-histidine + D-Mannose <=> Protein histidine + D-Mannose 6-phosphate (R02630, EC 2.7.1.191). Catalysed by mannose PTS system EIIA component: EHF36_07120.

Other genes on the map
- tviB (EHF36_09445): Vi polysaccharide biosynthesis UDP-N-acetylglucosamine C-6 dehydrogenase TviB [K02474; EC 1.1.1.136, 1.1.1.-]
- tviB (EHF36_14555): Vi polysaccharide biosynthesis UDP-N-acetylglucosamine C-6 dehydrogenase TviB [K02474; EC 1.1.1.136, 1.1.1.-]
- EHF36_10775: CDP-6-deoxy-delta-3,4-glucoseen reductase [K00523; EC 1.17.1.1]

Modules complete in this genome
- UDP-GlcNAc biosynthesis, prokaryotes, Fru-6P => UDP-GlcNAc (M00909)
- UDP-MurNAc biosynthesis, Fru-6P => UDP-MurNAc (M00995)
- UDP-MurNAc biosynthesis, anhMurNAc => UDP-MurNAc (M00996)
